# Ubiquinone and other terpenoid-quinone biosynthesis - Candidatus Blochmanniella pennsylvanica
KEGG pathway bpn00130
Organism: Candidatus Blochmanniella pennsylvanica (Prokaryotes > Bacteria > Enterobacteria > Blochmanniella)
Genes are placed on KEGG's reference pathway by orthology. The organism may not use every step.
Class: Metabolism > Metabolism of cofactors and vitamins

Ubiquinone (UQ), also called coenzyme Q, and plastoquinone (PQ) are electron carriers in oxidative phosphorylation and photosynthesis, respectively. The quinoid nucleus of ubiquinone is derived from the shikimate pathway; 4-hydroxybenzoate is directly formed from chorismate in bacteria, while it can be formed from either chorismate or tyrosine in yeast. The following biosynthesis of terpenoid moiety involves reactions of prenylation, decarboxylation, and three hydroxylations alternating with three methylations. The order of these reactions are somewhat different between bacteria and yeast. Phylloquinone (vitamin K1), menaquinone (vitamin K2), and tocopherol (vitamin E) are fat-soluble vitamins. Phylloquinone is a compound present in all photosynthetic plants serving as a cofactor for photosystem I-mediated electron transport. Menaquinone is an obligatory component of the electron-transfer pathway in bacteria.

Ubiquinone biosynthesis, prokaryotes, chorismate (+ polyprenyl-PP) => ubiquinol (module M00117, partly present)
1) Chorismate <=> 4-Hydroxybenzoate. Reaction R01302. No gene is listed for this step.
2) 4-Hydroxybenzoate + all-trans-Polyprenyl diphosphate => 4-Hydroxy-3-polyprenylbenzoate. all-trans-Polyprenyl diphosphate + 4-Hydroxybenzoate <=> 4-Hydroxy-3-polyprenylbenzoate + Diphosphate (R05000, EC 2.5.1.39). Catalysed by 4-hydroxybenzoate polyprenyltransferase: ubiA (BPEN_025).
3) 4-Hydroxy-3-polyprenylbenzoate => 2-Polyprenylphenol. 2-Polyprenylphenol + CO2 <=> 4-Hydroxy-3-polyprenylbenzoate (R04985, EC 4.1.1.98). Catalysed by 4-hydroxy-3-polyprenylbenzoate decarboxylase: ubiD (BPEN_647); flavin prenyltransferase: ubiX (BPEN_386).
4) 2-Polyprenylphenol => 2-Polyprenyl-6-hydroxyphenol. 2-Polyprenylphenol + NADPH + H+ + Oxygen <=> 2-Polyprenyl-6-hydroxyphenol + NADP+ + H2O (R08768, EC 1.14.13.240). Catalysed by 2-polyprenylphenol 6-hydroxylase: visC (BPEN_267).
5) 2-Polyprenyl-6-hydroxyphenol => 2-Polyprenyl-6-methoxyphenol. 2-Polyprenyl-6-hydroxyphenol + S-Adenosyl-L-methionine <=> 2-Polyprenyl-6-methoxyphenol + S-Adenosyl-L-homocysteine (R08769, EC 2.1.1.222). Catalysed by 2-polyprenyl-6-hydroxyphenyl methylase / 3-demethylubiquinone-9 3-methyltransferase: ubiG (BPEN_493).
6) 2-Polyprenyl-6-methoxyphenol => 2-Methoxy-6-all-trans-polyprenyl-1,4-benzoquinol. 2-Polyprenyl-6-methoxyphenol + Oxygen <=> 2-Methoxy-6-all-trans-polyprenyl-1,4-benzoquinol + H2O (R12658, EC 1.14.13.-). Catalysed by 2-octaprenyl-6-methoxyphenol hydroxylase: ubiH (BPEN_266).
7) 2-Methoxy-6-all-trans-polyprenyl-1,4-benzoquinol => 5-Methoxy-2-methyl-3-(all-trans-polyprenyl)benzene-1,4-diol. S-Adenosyl-L-methionine + 2-Methoxy-6-all-trans-polyprenyl-1,4-benzoquinol <=> S-Adenosyl-L-homocysteine + 5-Methoxy-2-methyl-3-(all-trans-polyprenyl)benzene-1,4-diol (R09737, EC 2.1.1.201). Catalysed by demethylmenaquinone methyltransferase / 2-methoxy-6-polyprenyl-1,4-benzoquinol methylase: ubiE (BPEN_649).
8) 5-Methoxy-2-methyl-3-(all-trans-polyprenyl)benzene-1,4-diol => 3-Demethylubiquinol. 5-Methoxy-2-methyl-3-(all-trans-polyprenyl)benzene-1,4-diol + Reduced acceptor + Oxygen <=> 3-Demethylubiquinol + Acceptor + H2O (R12067, EC 1.14.99.60). Catalysed by 3-demethoxyubiquinol 3-hydroxylase: ubiF (BPEN_326).
9) 3-Demethylubiquinol => Ubiquinol. S-Adenosyl-L-methionine + 3-Demethylubiquinol <=> S-Adenosyl-L-homocysteine + Ubiquinol (R12657, EC 2.1.1.64). Catalysed by 2-polyprenyl-6-hydroxyphenyl methylase / 3-demethylubiquinone-9 3-methyltransferase: ubiG.

Further reactions
* Demethylmenaquinol => Menaquinol. Demethylmenaquinol + S-Adenosyl-L-methionine <=> Menaquinol + S-Adenosyl-L-homocysteine (R09736, EC 2.1.1.163). Catalysed by demethylmenaquinone methyltransferase / 2-methoxy-6-polyprenyl-1,4-benzoquinol methylase: ubiE.
* Links 2-Polyprenyl-3-methyl-6-methoxy-1,4-benzoquinone and 2-Polyprenyl-3-methyl-5-hydroxy-6-methoxy-1,4-benzoquinone. 2-Polyprenyl-3-methyl-6-methoxy-1,4-benzoquinone + Reduced acceptor + Oxygen <=> 2-Polyprenyl-3-methyl-5-hydroxy-6-methoxy-1,4-benzoquinone + Acceptor + H2O (R08775, EC 1.14.13.-). Catalysed by 3-demethoxyubiquinol 3-hydroxylase: ubiF.
* 2-Polyprenyl-6-methoxyphenol + Oxygen <=> 2-Polyprenyl-6-methoxy-1,4-benzoquinone + H2O (R08773, EC 1.14.13.-). Catalysed by 2-octaprenyl-6-methoxyphenol hydroxylase: ubiH.
* 2-Polyprenyl-6-methoxy-1,4-benzoquinone + S-Adenosyl-L-methionine <=> 2-Polyprenyl-3-methyl-6-methoxy-1,4-benzoquinone + S-Adenosyl-L-homocysteine (R08774). Catalysed by demethylmenaquinone methyltransferase / 2-methoxy-6-polyprenyl-1,4-benzoquinol methylase: ubiE.
